Traumatic Intracranial Hemorrhage
Mus musculus, Rat Genome Database disease ontology annotations

Bleeding within the SKULL induced by penetrating and nonpenetrating traumatic injuries, including hemorrhages into the tissues of CEREBRUM; BRAIN STEM; and CEREBELLUM; as well as into the epidural, subdural and subarachnoid spaces of the MENINGES.

Identifier: DOID:9008598
Synonyms: Traumatic Intracranial Hematoma; Traumatic Intracranial Hematomas; Traumatic Intracranial Hemorrhages
Parent terms: is a Intracranial Hemorrhages; is a Craniocerebral Trauma
Child terms with annotated genes: Subdural Hematoma (10); Traumatic Subarachnoid Hemorrhage (1)
Evidence codes: ISO sequence orthology

Genes annotated directly (1):
- F7 (coagulation factor VII): ISO from CTD PMID:20370756

Further genes annotated to more specific terms (10):
Abcc8, Epo, Gp6, Kcnn4, Mdm2, Plat, Pura, Sptlc1, Trpm4, Zeb2
